MapMan bin: RNA biosynthesis > transcriptional regulation > GRF-GIF transcription factor complex > component GRF
Species: Salvia bowleyana
Database: MapMan bin assignment (PLAZA 5.0)
Identifier: 15.5.50.1
Parent bin: RNA biosynthesis > transcriptional regulation > GRF-GIF transcription factor complex

Genes assigned to this bin (10):
- SalBow1G5471
- SalBow2G1059
- SalBow2G3136
- SalBow3G1415
- SalBow3G4190
- SalBow4G0707
- SalBow5G1012
- SalBow6G3723
- SalBow6G6588
- SalBow8G5453
